# Sulfur metabolism - Ottowia sp. oral taxon 894
KEGG pathway oto00920
Organism: Ottowia sp. oral taxon 894 (Prokaryotes > Bacteria > Betaproteobacteria > Ottowia)
The steps and any description are KEGG's general ones. This genome's genes are matched to them by orthology.
Class: Metabolism > Energy metabolism

Sulfur is an essential element for life and the metabolism of organic sulfur compounds plays an important role in the global sulfur cycle. Sulfur occurs in various oxidation states ranging from +6 in sulfate to -2 in sulfide (H2S). Sulfate reduction can occur in both an energy consuming assimilatory pathway and an energy producing dissimilatory pathway. The assimilatory pathway, which is found in a wide range of organisms, produces reduced sulfur compounds for the biosynthesis of S-containing amino acids and does not lead to direct excretion of sulfide. In the dissimilatory pathway, which is restricted to obligatory anaerobic bacterial and archaeal lineages, sulfate (or sulfur) is the terminal electron acceptor of the respiratory chain producing large quantities of inorganic sulfide. Both pathways start from the activation of sulfate by reaction with ATP to form adenylyl sulfate (APS). In the assimilatory pathway APS is converted to 3'-phosphoadenylyl sulfate (PAPS) and then reduced to sulfite, and sulfite is further reduced to sulfide by the assimilatory sulfite reductase. In the dissimilatory pathway APS is directly reduced to sulfite, and sulfite is further reduced to sulfide by the dissimilatory sulfite reductase. The capacity for oxidation of sulfur is quite widespread among bacteria and archaea, comprising phototrophs and chemolithoautotrophs. The SOX (sulfur-oxidation) system is a well-known sulfur oxidation pathway and is found in both photosynthetic and non-photosynthetic sulfur-oxidizing bacteria. Green sulfur bacteria and purple sulfur bacteria carry out anoxygenic photosynthesis with reduced sulfur compounds such as sulfide and elemental sulfur, as well as thiosulfate (in some species with the SOX system), as the electron donor for photoautotrophic growth. In some chemolithoautotrophic sulfur oxidizers (such as Thiobacillus denitrificans), it has been suggested that dissimilatory sulfur reduction enzymes operate in the reverse direction, forming a sulfur oxidation pathway from sulfite to APS and then to sulfate.

Cysteine biosynthesis, serine => cysteine (module M00021, complete in this genome):
(1) L-Serine => O-Acetyl-L-serine. L-Serine + Acetyl-CoA <=> O-Acetyl-L-serine + CoA (R00586, EC 2.3.1.30). Catalysed by serine O-acetyltransferase: ADJ79_08865.
(2) O-Acetyl-L-serine + Hydrogen sulfide => L-Cysteine. O-Acetyl-L-serine + Hydrogen sulfide <=> L-Cysteine + Acetate (R00897, EC 2.5.1.47). Catalysed by cysteine synthase: ADJ79_06300.

Assimilatory sulfate reduction, sulfate => H2S (module M00176, partly present):
(1) Sulfate <=> Adenylyl sulfate. ATP + Sulfate <=> Diphosphate + Adenylyl sulfate (R00529, EC 2.7.7.4). Catalysed by sulfate adenylyltransferase subunit 1: ADJ79_03375; sulfate adenylyltransferase subunit 2: ADJ79_03370.
(2) Adenylyl sulfate => 3'-Phosphoadenylyl sulfate. Reaction R00509. No gene is listed for this step.
(3) 3'-Phosphoadenylyl sulfate => Sulfite. Thioredoxin + 3'-Phosphoadenylyl sulfate <=> Thioredoxin disulfide + Sulfite + Adenosine 3',5'-bisphosphate (R02021, EC 1.8.4.8). Catalysed by phosphoadenosine phosphosulfate reductase: ADJ79_03365.
(4) Sulfite <=> Hydrogen sulfide. Hydrogen sulfide + 3 NADP+ + 3 H2O <=> Sulfite + 3 NADPH + 3 H+ (R00858, EC 1.8.1.2). Catalysed by sulfite reductase (NADPH) flavoprotein alpha-component: ADJ79_10675; sulfite reductase (NADPH) hemoprotein beta-component: ADJ79_03355.

Further reactions:
- 3-(Methylthio)propanoyl-CoA => 3-(Methylthio)acryloyl-CoA. 3-(Methylthio)propanoyl-CoA + Acceptor <=> 3-(Methylthio)acryloyl-CoA + Reduced acceptor (R11130, EC 1.3.99.41). Catalysed by 3-(methylsulfanyl)propanoyl-CoA dehydrogenase: ADJ79_10395.
- O-Succinyl-L-homoserine + Hydrogen sulfide => Succinate + L-Homocysteine. O-Succinyl-L-homoserine + Hydrogen sulfide <=> L-Homocysteine + Succinate (R01288, EC 2.5.1.-). Catalysed by O-succinylhomoserine sulfhydrylase: ADJ79_06400.
- Thiosulfate => Sulfite. Thiosulfate + Cyanide ion <=> Sulfite + Thiocyanate (R01931, EC 2.8.1.1). Catalysed by thiosulfate/3-mercaptopyruvate sulfurtransferase: ADJ79_08605; thiosulfate sulfurtransferase: ADJ79_05075.
- L-Homoserine => O-Succinyl-L-homoserine. Succinyl-CoA + L-Homoserine <=> CoA + O-Succinyl-L-homoserine (R01777, EC 2.3.1.46). Catalysed by homoserine O-acetyltransferase/O-succinyltransferase: metX (ADJ79_05665).

Other genes on the map:
- ADJ79_00315: thiosulfate transporter subunit [K02048]
- ADJ79_00320: sulfate transporter [K02046]
- ADJ79_00325: sulfate ABC transporter permease [K02047]
- ADJ79_00335: sulfate ABC transporter ATP-binding protein [K02045; EC 7.3.2.3]
- ADJ79_04620: hypothetical protein [K15554]
- ADJ79_04625: hypothetical protein [K15555; EC 7.6.2.14]

Modules complete in this genome:
- Cysteine biosynthesis, serine => cysteine (M00021)
